Organism: Stachybotrys elegans. Proteins placed by automatic annotation (unreviewed entries).

Sub-pathway: prephenate from chorismate
Step 1 of 1: chorismate mutase (EC 5.4.99.5). Genes: B0I35DRAFT_472794 (A0A8K0T024)
  chorismate = prephenate [RHEA:13897]

Pathway: prephenate biosynthesis (metabolic intermediate biosynthesis) in Stachybotrys elegans.
